MapMan bin: External stimuli response > pathogen > pattern-triggered immunity (PTI) network > fungal elicitor response
Species: Arabidopsis thaliana
Database: MapMan bin assignment (PLAZA 5.0)
Identifier: 26.9.1.2
Parent bin: External stimuli response > pathogen > pattern-triggered immunity (PTI) network
Child terms with annotated genes: External stimuli response > pathogen > pattern-triggered immunity (PTI) network > fungal elicitor response > CERK1-LYK5 chitin receptor complex (2); External stimuli response > pathogen > pattern-triggered immunity (PTI) network > fungal elicitor response > chitin receptor protein kinase (CEBiP) (1); External stimuli response > pathogen > pattern-triggered immunity (PTI) network > fungal elicitor response > protein kinase (PBL27/RLCK185) (3)

External stimuli response > pathogen > pattern-triggered immunity (PTI) network > fungal elicitor response > CERK1-LYK5 chitin receptor complex (2):
- CERK1 (chitin elicitor receptor kinase 1)
- LYK2 (Protein kinase superfamily protein)

External stimuli response > pathogen > pattern-triggered immunity (PTI) network > fungal elicitor response > chitin receptor protein kinase (CEBiP) (1):
LYM2

External stimuli response > pathogen > pattern-triggered immunity (PTI) network > fungal elicitor response > protein kinase (PBL27/RLCK185) (3):
- CDL1 (Protein kinase superfamily protein)
- PBS1 (Protein kinase superfamily protein)
- AT5G18610 (Protein kinase superfamily protein)
